D-galactose detoxification

Organism: Zea mays P39
Source: MaizeGDB_E2P2_P39 E2P2 pathway table (computationally predicted pathway/genome database)

Identifier: PWY-3821
Synonyms: UDP-D-galatose biosynthesis (from D-galactose)
Pathway class: Detoxification
Linked pathways: UDP-α-D-glucose -> UDP-α-D-xylose biosynthesis -> sucrose biosynthesis I (from photosynthesis)
Evidence in the reference record: computational

Summary (from the reference record of this pathway):
Even at low concentrations, free galactose and its derivatives are toxic to plants. This has been shown to be due to the inhibition of incorporation of glucose into cellulose, which in turns results in an inhibition of elongation of growth. However the molecular basis galactose toxicity is unclear. Feeding inhibitory concentrations of external galactose to intact roots is linked to an increase in galactose-1-phosphate but a decrease of UDP-galactose. It was shown that galactose-1-phosphate can act as a competitive inhibitor of UTP:glucose-1-phosphate uridyl transferase thereby inhibiting the formation of UDP-glucose, a precursor of cellulose biosynthesis (note that it was subsequently argued that the concentration of galactose-1-phosphate used in the experiment is unlikely to be physiological [PMID 9225860]. Other studies using galactose-resistant cell lines offered UDP-galactose as the main toxic metabolite (resistant lines were characterized by increased levels of UDP-galactose-4-epimerase). Irrespective of the exact mode of toxicity, plants must exercise a tight control over the levels of free galactose and its phosphorylated derivatives. Although galactose degradation is often understood to occur via the transfer of the UDP moiety of UDP-glucose to galactose-1-phosphate to form UDP-galactose (Leloir pathway, see galactose degradation I (Leloir pathway)), the degradation of galactose has also been shown in plants to occur via the conversion of galactose-1-phosphate to UDP-galactose by an uridyltransferase using UTP as uridine diphosphate source. The uridylation of galactose-1-phosphate is followed by the epimerization of UDP-galactose into UDP-glucose which is thought to play a central role as 'branch point' metabolite (formation of glucose-1-phosphate for energy needs, synthesis of transportable sucrose, or cell-wall synthesis in developing seedlings).

Steps:
1. α-D-galactopyranose + ATP => H+ + α-D-galactose 1-phosphate + ADP (EC 2.7.1.6; GALACTOKIN-RXN)
   enzyme: galactokinase, encoded by Zm00040ab067040
2. H+ + α-D-galactose 1-phosphate + UTP => UDP-α-D-galactose + diphosphate (EC 2.7.7.10, 2.7.7.64; UTPHEXPURIDYLYLTRANS-RXN)
   enzyme: UTP--hexose-1-phosphate uridylyltransferase, encoded by Zm00040ab230480, Zm00040ab241790, Zm00040ab290460, Zm00040ab303740, Zm00040ab381910
3. UDP-α-D-galactose <=> UDP-α-D-glucose (EC 5.1.3.2; UDPGLUCEPIM-RXN)
   enzyme: UDP-glucose 4-epimerase, encoded by Zm00040ab018080, Zm00040ab045180, Zm00040ab105030, Zm00040ab328850, Zm00040ab330090, Zm00040ab339860

Genes (12): Zm00040ab067040, Zm00040ab230480, Zm00040ab241790, Zm00040ab290460, Zm00040ab303740, Zm00040ab381910, Zm00040ab018080, Zm00040ab045180, Zm00040ab105030, Zm00040ab328850, Zm00040ab330090, Zm00040ab339860
